L-valine biosynthesis in Cudoniella acicularis

Class: Amino-acid biosynthesis. Proteins placed by automatic annotation (unreviewed entries).

Sub-pathway: L-valine from pyruvate
Step 1 of 4: acetolactate synthase (EC 2.2.1.6). Genes: G7Y89_g14563 (A0A8H4VV62)
  2 pyruvate + H(+) = (2S)-2-acetolactate + CO2 [RHEA:25249]
Step 2 of 4: ketol-acid reductoisomerase (NADP(+)) (EC 1.1.1.86); ketol-acid reductoisomerase [NAD(P)(+)] (EC 1.1.1.383). Genes: G7Y89_g11626 (A0A8H4VZZ2)
  (2R)-2,3-dihydroxy-3-methylbutanoate + NADP(+) = (2S)-2-acetolactate + NADPH + H(+) [RHEA:22068]
  (2R,3R)-2,3-dihydroxy-3-methylpentanoate + NADP(+) = (S)-2-ethyl-2-hydroxy-3-oxobutanoate + NADPH + H(+) [RHEA:13493]
Step 3 of 4: dihydroxy-acid dehydratase (EC 4.2.1.9). Genes: G7Y89_g10088 (A0A8H4RDE5)
  (2R,3R)-2,3-dihydroxy-3-methylpentanoate = (S)-3-methyl-2-oxopentanoate + H2O [RHEA:27694]
  (2R)-2,3-dihydroxy-3-methylbutanoate = 3-methyl-2-oxobutanoate + H2O [RHEA:24809]

Not placed at a step:
Other members. Genes: G7Y89_g751 (A0A8H4RXL1)
